# Toluene degradation - Clavibacter capsici
KEGG pathway ccap00623
Organism: Clavibacter capsici (Prokaryotes > Bacteria > Actinomycetota > Clavibacter)
Genes are placed on KEGG's reference pathway by orthology. The organism may not use every step.
Class: Metabolism > Xenobiotics biodegradation and metabolism

Reactions
* 3-Chloro-2-methyldienelactone => 3-Chloro-2-methylmaleylacetate. 3-Chloro-2-methyldienelactone + H2O <=> 3-Chloro-2-methylmaleylacetate (R09220, EC 3.1.1.45). Catalysed by carboxymethylenebutenolidase: AES38_07240.
* 2-Chloro-5-methyl-cis-dienelactone => 2-Chloro-5-methylmaleylacetate. 2-Chloro-5-methyl-cis-dienelactone + H2O <=> 2-Chloro-5-methylmaleylacetate (R09222, EC 3.1.1.45). Catalysed by carboxymethylenebutenolidase: AES38_07240.
